A KEGG organism pathway
Organism: Azonexus hydrophilus (Prokaryotes > Bacteria > Betaproteobacteria > Azonexus)
Projected from a reference pathway through KEGG orthologs, so not all of it need apply to this organism.

[Interactions and regulation (reference wiring, genes placed by orthology)]
  Key: -> activation, -| inhibition, => induced expression, =| repressed expression, --- binding, -+- dissociation, ..> indirect effect, -/- lost interaction, ... state change.
  ptsP -> AADV58_02190 [ptsH] (phosphorylation)
  AADV58_02190 [ptsH] -> AADV58_02195 [manXa] (phosphorylation)
  AADV58_02195 [manXa] is linked to D-Mannose 6-phosphate (relation type not given)
  D-Mannose is linked to AADV58_02195 [manXa] (relation type not given)
  Nitrogen is linked to ptsN (relation type not given)

[Genes]
  ptsP (AADV58_02185): (GenBank) phosphoenolpyruvate--protein phosphotransferase [K08483; EC 2.7.3.9]
  AADV58_02190: HPr family phosphocarrier protein [K02784]
  AADV58_02195: PTS fructose transporter subunit IIA [K02793; EC 2.7.1.191]
  ptsN (AADV58_01965): (GenBank) PTS IIA-like nitrogen regulatory protein PtsN [K02806; EC 2.7.1.-]

The pathway described above: Phosphotransferase system (PTS) - Azonexus hydrophilus
KEGG pathway ahv02060
Class: Environmental Information Processing > Membrane transport
